Clusters of the STRING functional association network
Organism: Pyrobaculum islandicum DSM 4184
Each line gives the genes, then the name.

rps10, rpl34e, rpl44e, rps19e, rpl18a, rpl11, rpl1, rpl40e, rpl14, rps11, rpl21e, eIF5A, rpl24e, rpl7ae, rpl6, rps9, rpl13, rpl18e, rps12, rpl30e, rpl5, rps3ae, PISL_RS04160, PISL_RS04220, rpl37ae, rps13, rpl10e, rpl15, rpl37e, rpl2, rps17e, rps2, rpl14e, rps5, rps6e, infB, rpl13e, rpl12, rps17, rpl29, rps3, rpl22, PISL_RS08985, rpl3, rpl23, rps14, rps8, rpl32e, rpl19e, fusA -> Ribosome
PISL_RS00175, PISL_RS11480, PISL_RS00185, PISL_RS00190, PISL_RS00195, PISL_RS00200, PISL_RS00205 -> Mixed, incl. Phenol-containing compound metabolic process, and FeS cluster assembly SUF system, ATPase SufC
rpl34e, rpl44e, rps19e, rpl18a, rpl11, rpl1, rpl40e, rpl14, rps11, rpl21e, eIF5A, rpl24e, rpl7ae, rps9, rpl13, rpl18e, rps12, rpl30e, rpl5, rps3ae, PISL_RS04160, PISL_RS04220, rpl37ae, rpl10e, rpl15, rpl37e, rps17e, rps2, rpl14e, rps5, rps6e, rpl13e, rpl12, rps17, rpl29, rpl22, PISL_RS08985, rpl3, rpl23, rps14, rps8, rpl32e, rpl19e, fusA -> Ribosome
rpl34e, rpl44e, rps19e, rpl18a, rpl11, rpl1, rpl40e, rpl14, rpl21e, rpl24e, rpl7ae, rps9, rpl13, rpl18e, rps12, rpl30e, rpl5, rps3ae, PISL_RS04160, PISL_RS04220, rpl37ae, rpl15, rpl37e, rps17e, rps2, rpl14e, rps5, rps6e, rpl13e, rpl12, rps17, rpl29, PISL_RS08985, rpl3, rpl23, rps14, rpl32e, rpl19e, fusA -> Ribosome
PISL_RS02270, PISL_RS02275, PISL_RS03145, PISL_RS04540, PISL_RS05695, PISL_RS06165, PISL_RS06170, PISL_RS06175, PISL_RS06185, PISL_RS06190, PISL_RS06195, PISL_RS06200, PISL_RS06425, mqnA, mqnC, PISL_RS06805, PISL_RS07280, PISL_RS07285, PISL_RS07290, mqnD, thiC, ubiX, PISL_RS08110, PISL_RS08115, PISL_RS08300, tatC, PISL_RS08335, PISL_RS08445, PISL_RS08890, PISL_RS09010, PISL_RS09015, PISL_RS09020, PISL_RS09025, secG, tenA -> Mixed, incl. Ubiquinone and other terpenoid-quinone biosynthesis, and Thiamine metabolic process
PISL_RS02270, PISL_RS02275, PISL_RS04540, PISL_RS05695, PISL_RS06165, PISL_RS06170, PISL_RS06175, PISL_RS06185, PISL_RS06190, PISL_RS06195, PISL_RS06200, PISL_RS06425, PISL_RS07285, PISL_RS07290, PISL_RS08300, tatC, PISL_RS08335, PISL_RS08445, PISL_RS08890, secG -> Mixed, incl. Lipid biosynthetic process, and TAT protein transport complex
PISL_RS04540, PISL_RS06165, PISL_RS06170, PISL_RS06175, PISL_RS06185, PISL_RS06190, PISL_RS06195, PISL_RS06200, PISL_RS06425, PISL_RS07285, PISL_RS07290, PISL_RS08300, tatC, PISL_RS08445 -> Mixed, incl. TAT protein transport complex, and Isoprenoid metabolic process
PISL_RS06165, PISL_RS06170, PISL_RS06175, PISL_RS06185, PISL_RS06190, PISL_RS06195, PISL_RS06200 -> Mixed, incl. Isoprenoid metabolic process, and Protein homodimerization activity
rpl34e, rpl44e, rpl18a, rpl11, rpl40e, rpl14, rps9, rps12, rpl5, rps3ae, rpl37ae, rpl37e, rps2, rpl14e, rps6e, rps17, PISL_RS08985, rpl23, rps14, rpl32e, rpl19e, fusA -> Ribosome
PISL_RS04540, PISL_RS06425, PISL_RS07285, PISL_RS08300, tatC -> TAT protein transport complex, and Cyclo-ligase activity
PISL_RS02270, PISL_RS02275, PISL_RS05695, PISL_RS08335, PISL_RS08890, secG -> Mixed, incl. Glycerophospholipid metabolism, and Beta-Casp domain
PISL_RS03145, mqnA, mqnC, PISL_RS06805, PISL_RS07280, mqnD, thiC, ubiX, PISL_RS09010, PISL_RS09015, PISL_RS09020, PISL_RS09025, tenA -> Ubiquinone and other terpenoid-quinone biosynthesis, and Thiamine metabolic process
PISL_RS03145, mqnA, mqnC, mqnD, ubiX, PISL_RS09015 -> Ubiquinone and other terpenoid-quinone biosynthesis
ppcA, PISL_RS01315, PISL_RS01320, PISL_RS01525, PISL_RS01530, PISL_RS01535, Pisl_0298, htpX, PISL_RS05115, ppsA, PISL_RS09730, PISL_RS09735 -> Mixed, incl. Pyruvate/Phosphoenolpyruvate kinase-like domain superfamily, and CBS domain
PISL_RS01525, PISL_RS01530, PISL_RS01535, Pisl_0298, htpX, PISL_RS05115 -> Mixed, incl. Peptidase M48, and Regulation of ATP-dependent activity
ppcA, PISL_RS01315, PISL_RS01320, ppsA, PISL_RS09730, PISL_RS09735 -> Mixed, incl. Pyruvate/Phosphoenolpyruvate kinase-like domain superfamily, and Cobalamin binding
hemB, hemC, hemA, hemL, cobA, PISL_RS00610, PISL_RS00625, cbiA, PISL_RS00925, PISL_RS01085, PISL_RS01090, PISL_RS01095, PISL_RS01100, PISL_RS01105, PISL_RS01110, PISL_RS01115, PISL_RS01120, PISL_RS01160, PISL_RS01165, PISL_RS01170, PISL_RS01175, bchH, PISL_RS01185, PISL_RS01195, PISL_RS01200, PISL_RS01205, PISL_RS01210, PISL_RS01215, PISL_RS01220, PISL_RS01985, PISL_RS02820, PISL_RS02825, PISL_RS03770, cbiS, cobT, PISL_RS07030, cobS, PISL_RS07040, PISL_RS07045, PISL_RS07050, cysC, sat, PISL_RS08725, PISL_RS09285, PISL_RS11740, PISL_RS10030, PISL_RS10040, PISL_RS10045, PISL_RS10050, PISL_RS10055, PISL_RS10060, PISL_RS10065, PISL_RS10070 -> Mixed, incl. Porphyrin and chlorophyll metabolism, and Periplasmic binding protein
hemB, hemC, hemA, hemL, cobA, PISL_RS00610, PISL_RS00625, cbiA, PISL_RS00925, PISL_RS01085, PISL_RS01090, PISL_RS01095, PISL_RS01100, PISL_RS01105, PISL_RS01110, PISL_RS01115, PISL_RS01120, PISL_RS01160, PISL_RS01165, PISL_RS01170, PISL_RS01175, bchH, PISL_RS01185, PISL_RS01195, PISL_RS01200, PISL_RS01205, PISL_RS01210, PISL_RS01215, PISL_RS01220, PISL_RS01985, PISL_RS02820, PISL_RS02825, PISL_RS03770, cbiS, cobT, PISL_RS07030, cobS, PISL_RS07040, PISL_RS07045, PISL_RS07050, cysC, sat, PISL_RS08725, PISL_RS09285, PISL_RS10070 -> Mixed, incl. Porphyrin and chlorophyll metabolism, and Transporter complex
hemB, hemC, hemA, hemL, cobA, PISL_RS00610, PISL_RS00625, cbiA, PISL_RS00925, PISL_RS01085, PISL_RS01090, PISL_RS01095, PISL_RS01100, PISL_RS01105, PISL_RS01110, PISL_RS01115, PISL_RS01120, PISL_RS01175, PISL_RS01195, PISL_RS01200, PISL_RS01205, PISL_RS01210, PISL_RS01215, PISL_RS01220, cbiS, cobT, PISL_RS07030, cobS, PISL_RS07040, PISL_RS07045, PISL_RS07050, cysC, sat, PISL_RS08725, PISL_RS09285, PISL_RS10070 -> Mixed, incl. Tetrapyrrole metabolic process, and Transporter complex
hemB, hemC, hemA, hemL, cobA, PISL_RS00610, PISL_RS00625, cbiA, PISL_RS00925, cbiS, cobT, PISL_RS07030, cobS, PISL_RS07040, PISL_RS07045, PISL_RS07050, cysC, sat, PISL_RS08725, PISL_RS09285 -> Porphyrin and chlorophyll metabolism, and Sulfate assimilation
cobA, PISL_RS00610, PISL_RS00625, PISL_RS00925, cysC, sat, PISL_RS09285 -> Sulfate assimilation, and Siroheme metabolic process
cbiS, cobT, PISL_RS07030, cobS, PISL_RS07050 -> Cobalamin metabolic process, and Aminotransferase class I and II
PISL_RS01085, PISL_RS01090, PISL_RS01095, PISL_RS01100, PISL_RS01105, PISL_RS01110, PISL_RS01115, PISL_RS01120, PISL_RS01175, PISL_RS01195, PISL_RS01200, PISL_RS01205, PISL_RS01210, PISL_RS01215, PISL_RS01220, PISL_RS10070 -> Mixed, incl. ABC transporter, permease protein, BtuC-like, and Transporter complex
PISL_RS01105, PISL_RS01110, PISL_RS01115, PISL_RS01120, PISL_RS01175, PISL_RS10070 -> ABC transporter, permease protein, BtuC-like, and Periplasmic binding protein
PISL_RS01195, PISL_RS01200, PISL_RS01205, PISL_RS01210, PISL_RS01215, PISL_RS01220 -> Mixed, incl. Uncharacterized protein MJ0871-like, and Methyltransferase domain
PISL_RS01160, PISL_RS01165, PISL_RS01170, bchH, PISL_RS01185, PISL_RS01985, PISL_RS03770 -> Mixed, incl. Membrane lipid metabolic process, and Von Willebrand factor, type A
PISL_RS11740, PISL_RS10030, PISL_RS10040, PISL_RS10045, PISL_RS10050, PISL_RS10055, PISL_RS10060, PISL_RS10065 -> Mixed, incl. Carbohydrate catabolic process, and RecF/RecN/SMC N terminal domain
PISL_RS00155, PISL_RS00300, PISL_RS00305, PISL_RS00310, PISL_RS00320, PISL_RS00325, PISL_RS00390, PISL_RS00395, PISL_RS00400, PISL_RS00405, PISL_RS00410, PISL_RS00980, PISL_RS01980, PISL_RS03755, PISL_RS03760, PISL_RS03805, PISL_RS04330, PISL_RS04335, PISL_RS04340, PISL_RS05260, PISL_RS05265, PISL_RS05270, PISL_RS05280, PISL_RS10730, PISL_RS07410, PISL_RS10085, PISL_RS10090, PISL_RS10095 -> Mixed, incl. ABC transporters, and Iron ion homeostasis
PISL_RS00155, PISL_RS00300, PISL_RS00305, PISL_RS00310, PISL_RS00320, PISL_RS00325, PISL_RS00390, PISL_RS00395, PISL_RS00400, PISL_RS00405, PISL_RS00410, PISL_RS00980, PISL_RS01980, PISL_RS03755, PISL_RS03760, PISL_RS03805, PISL_RS04330, PISL_RS04335, PISL_RS04340, PISL_RS07410, PISL_RS10085, PISL_RS10090, PISL_RS10095 -> Mixed, incl. ABC transporters, and Iron ion homeostasis
PISL_RS00155, PISL_RS00300, PISL_RS00305, PISL_RS00310, PISL_RS00320, PISL_RS00325, PISL_RS00390, PISL_RS00395, PISL_RS00400, PISL_RS00405, PISL_RS00410, PISL_RS00980, PISL_RS01980, PISL_RS07410, PISL_RS10085, PISL_RS10090, PISL_RS10095 -> Mixed, incl. Iron ion homeostasis, and ABC transporters
PISL_RS00155, PISL_RS00390, PISL_RS00395, PISL_RS00400, PISL_RS00405, PISL_RS00410, PISL_RS00980, PISL_RS01980, PISL_RS07410, PISL_RS10085, PISL_RS10090, PISL_RS10095 -> Mixed, incl. Iron ion homeostasis, and TOBE domain
PISL_RS00155, PISL_RS00400, PISL_RS00405, PISL_RS00410, PISL_RS10085, PISL_RS10090, PISL_RS10095 -> Mixed, incl. Iron ion homeostasis, and TOBE domain
PISL_RS00300, PISL_RS00305, PISL_RS00310, PISL_RS00320, PISL_RS00325 -> Mixed, incl. Inorganic anion transmembrane transporter activity, and Periplasmic binding protein
PISL_RS03755, PISL_RS03760, PISL_RS03805, PISL_RS04330, PISL_RS04335, PISL_RS04340 -> Mixed, incl. TRAM domain, and RNA binding
PISL_RS05260, PISL_RS05265, PISL_RS05270, PISL_RS05280, PISL_RS10730 -> Mixed, incl. FAD dependent oxidoreductase, and DEAD/DEAH box helicase domain
PISL_RS00055, PISL_RS00670, PISL_RS00935, PISL_RS00940, PISL_RS00945, PISL_RS00950, PISL_RS00970, PISL_RS00975, PISL_RS01365, PISL_RS03375, PISL_RS05275, Pisl_1247, PISL_RS06420, PISL_RS06615, PISL_RS06620, PISL_RS10965, PISL_RS07390, PISL_RS08245, PISL_RS08250, PISL_RS08255, PISL_RS08260, PISL_RS08265, PISL_RS08270, PISL_RS08275, PISL_RS11390, PISL_RS11395, PISL_RS11400, PISL_RS08285, PISL_RS08290, PISL_RS08295, PISL_RS09410, PISL_RS09420, PISL_RS10300 -> Mixed, incl. Transcription regulator activity, and Metal ion transport
PISL_RS00670, PISL_RS00935, PISL_RS00940, PISL_RS00945, PISL_RS00950, PISL_RS01365, PISL_RS03375, PISL_RS05275, Pisl_1247, PISL_RS06420, PISL_RS06615, PISL_RS06620, PISL_RS10965, PISL_RS07390, PISL_RS09410, PISL_RS09420, PISL_RS10300 -> Mixed, incl. Transcription regulator activity, and Metal ion transport
PISL_RS00670, PISL_RS00935, PISL_RS00940, PISL_RS00945, PISL_RS00950, PISL_RS01365, PISL_RS03375, PISL_RS05275, PISL_RS06615, PISL_RS06620 -> Mixed, incl. Metal ion transport, and Winged helix DNA-binding domain
PISL_RS00670, PISL_RS03375, PISL_RS05275, PISL_RS06615, PISL_RS06620 -> Mixed, incl. Zinc ion transport, and Iron dependent repressor, N-terminal DNA binding domain
Pisl_1247, PISL_RS06420, PISL_RS10965, PISL_RS07390, PISL_RS10300 -> Mixed, incl. TRASH domain, and Bacterial regulatory protein, arsR family
